EMBL GEMs Thalassospira australica NP3b2: Transport, extracellular
Organism: Thalassospira australica NP3b2
24 reactions and 16 genes.
The model file names no subsystems; reactions are grouped by the subsystem or pathway that their identifiers have in BiGG, VMH, KEGG or MetaCyc, so a group may be only a fragment of its pathway.

1. Acetoacetate transport via proton symport
   Acetoacetate [extracellular space] + H+ [extracellular space] <=> Acetoacetate [cytosol] + H+ [cytosol]

2. Acetaldehyde reversible transport
   Acetaldehyde [extracellular space] <=> Acetaldehyde [cytosol]
   Genes: none (spontaneous)

3. L alanine reversible transport via proton symport
   L-Alanine [extracellular space] + H+ [extracellular space] <=> L-Alanine [cytosol] + H+ [cytosol]
   Genes: WP_033068722.1

4. Alanine-Sodium symporter
   L-Alanine [extracellular space] + Sodium [extracellular space] => L-Alanine [cytosol] + Sodium [cytosol]
   Genes: WP_033068722.1

5. ARGtiDF
   L-Arginine [extracellular space] <=> L-Arginine [cytosol]
   Genes: WP_033070142.1

6. Benzoate transport (diffusion)
   Benzoate [extracellular space] <=> Benzoate [cytosol]
   Genes: none (spontaneous)

7. CO2 transporter via diffusion
   CO2 [extracellular space] <=> CO2 [cytosol]
   Genes: none (spontaneous)

8. D lactate transport via proton symport
   H+ [extracellular space] + D-Lactate [extracellular space] <=> H+ [cytosol] + D-Lactate [cytosol]
   Genes: WP_033069485.1

9. Glycolate transport via proton symport, reversible
   Glycolate [extracellular space] + H+ [extracellular space] <=> Glycolate [cytosol] + H+ [cytosol]
   Genes: WP_033069485.1

10. Glycine reversible transport via proton symport
   Glycine [extracellular space] + H+ [extracellular space] <=> Glycine [cytosol] + H+ [cytosol]
   Genes: WP_033068722.1

11. H2O transport via diffusion
   H2O [extracellular space] <=> H2O [cytosol]
   Genes: none (spontaneous)

12. H2St
   Hydrogen sulfide [extracellular space] <=> Hydrogen sulfide [cytosol]
   Genes: none (spontaneous)

13. Potassium reversible transport  via proton symport
   H+ [extracellular space] + Potassium [extracellular space] => H+ [cytosol] + Potassium [cytosol]
   Genes: WP_052066062.1 or WP_081944514.1

14. L lactate reversible transport via proton symport
   H+ [extracellular space] + L-Lactate [extracellular space] <=> H+ [cytosol] + L-Lactate [cytosol]
   Genes: WP_033069485.1

15. LYStiDF
   L-Lysine [extracellular space] <=> L-Lysine [cytosol]
   Genes: WP_033070142.1

16. Sodium proton antiporter  HNA is 11
   Sodium [cytosol] + H+ [extracellular space] => H+ [cytosol] + Sodium [extracellular space]
   Genes: WP_033067784.1 or WP_033067785.1 or WP_033067786.1 or WP_033067787.1 or WP_033067788.1 or WP_033067789.1 or WP_033070497.1 or WP_081944508.1

17. Ammonia reversible transport
   Ammonium [extracellular space] <=> Ammonium [cytosol]
   Genes: WP_033070455.1 (can also be spontaneous)

18. NO transport (diffusion)
   Nitric oxide [extracellular space] <=> Nitric oxide [cytosol]

19. O2 transport  diffusion
   O2 [extracellular space] <=> O2 [cytosol]
   Genes: none (spontaneous)

20. Ornithine transport via diffusion
   Ornithine [extracellular space] <=> Ornithine [cytosol]
   Genes: WP_033070142.1

21. Phosphate reversible transport via symport
   H+ [extracellular space] + Phosphate [extracellular space] <=> H+ [cytosol] + Phosphate [cytosol]
   Genes: WP_033068505.1

22. SO4t4 2
   2 Sodium [extracellular space] + Sulfate [extracellular space] => 2 Sodium [cytosol] + Sulfate [cytosol]
   Genes: WP_033069938.1

23. Spermidine transport out via proton antiport
   Spermidine [cytosol] + H+ [extracellular space] => H+ [cytosol] + Spermidine [extracellular space]

24. Thiamine transport in via proton symport
   H+ [extracellular space] + Thiamin [extracellular space] => H+ [cytosol] + Thiamin [cytosol]

Genes: WP_033068722.1, WP_033070142.1, WP_033069485.1, WP_052066062.1, WP_081944514.1, WP_033067784.1, WP_033067785.1, WP_033067786.1, WP_033067787.1, WP_033067788.1, WP_033067789.1, WP_033070497.1, WP_081944508.1, WP_033070455.1, WP_033068505.1, WP_033069938.1